Organism: Brassica rapa ssp. Pekinensis
Source: ChinesecabbageCyc enzyme list, placed on PMN pathways by enzyme name (computationally predicted pathway/genome database)

Reaction steps:
1. H+ + 2 pyruvate => (S)-2-acetolactate + CO2 (EC 2.2.1.6)
   enzyme: acetolactate synthase, encoded by BRAA03G016890.3.5C, BRAA04G024020.3.5C, BRAA04G024050.3.5C, BRAA05G013050.3.5C, BRAA06G018900.3.5C, BRAA06G039760.3.5C, BRAA01G024570.3.5C, BRAA02G006470.3.5C
2. (S)-2-acetolactate + NADPH + H+ => (2R)-2,3-dihydroxy-3-methylbutanoate + NADP+ (EC 1.1.1.86)
   enzyme: (2R)-2,3-dihydroxy-3-methylbutanoate:NADP+ oxidoreductase (isomerizing), encoded by BRAA04G002910.3.5C, BRAA09G050720.3.5C, BRAA07G024270.3.5C
3. (2R)-2,3-dihydroxy-3-methylbutanoate => 3-methyl-2-oxobutanoate + H2O (EC 4.2.1.9)
   enzyme: 2,3-dihydroxy-isovalerate dehydratase, encoded by BRAA07G008990.3.5C, BRAA01G030720.3.5C
4. L-glutamate + 3-methyl-2-oxobutanoate <=> L-valine + 2-oxoglutarate (EC 2.6.1.42)
   no enzyme is linked to this step in the database
5. acetyl-CoA + 3-methyl-2-oxobutanoate + H2O => (2S)-2-isopropylmalate + coenzyme A + H+ (EC 2.3.3.13)
   enzyme: 2-isopropylmalate synthase, encoded by BRAA03G044240.3.5C, BRAA03G044250.3.5C, BRAA09G058860.3.5C, BRAA06G014260.3.5C, BRAA02G027460.3.5C, BRAA02G028300.3.5C, BRAA02G044520.3.5C
6. (2S)-2-isopropylmalate <=> 2-isopropylmaleate + H2O (EC 4.2.1.33)
   enzyme: (2S)-2-isopropylmalate hydro-lyase (2-isopropylmaleate-forming), encoded by BRAA03G022650.3.5C, BRAA04G009260.3.5C, BRAA05G003400.3.5C, BRAA05G003410.3.5C, BRAA05G024380.3.5C, BRAA08G006690.3.5C
7. 2-isopropylmaleate + H2O <=> (2R,3S)-3-isopropylmalate (EC 4.2.1.33)
   no enzyme is linked to this step in the database
8. (2R,3S)-3-isopropylmalate + NAD+ => (2S)-2-isopropyl-3-oxosuccinate + NADH + H+ (EC 1.1.1.85)
   enzyme: 3-isopropylmalate dehydrogenase, encoded by BRAA07G043850.3.5C, BRAA02G005360.3.5C, BRAA02G026700.3.5C, BRAA02G026710.3.5C, BRAA02G026720.3.5C
9. H+ + (2S)-2-isopropyl-3-oxosuccinate => 4-methyl-2-oxopentanoate + CO2 (spontaneous)
10. L-glutamate + 4-methyl-2-oxopentanoate <=> L-leucine + 2-oxoglutarate (EC 2.6.1.6, 2.6.1.42)
   enzyme: leucine transaminase, encoded by BRAA09G005150.3.5C, BRAA03G039470.3.5C, BRAA05G028530.3.5C, BRAA06G003490.3.5C, BRAA06G007030.3.5C, BRAA06G007040.3.5C, BRAA06G017940.3.5C, BRAA06G035340.3.5C, BRAA01G023820.3.5C, BRAA07G036440.3.5C, BRAA07G036460.3.5C, BRAA08G003280.3.5C, BRAA08G003290.3.5C, BRAA02G017330.3.5C, BRAA02G020520.3.5C, BRAA08G032900.3.5C, BRAA08G032910.3.5C
11. L-threonine => (Z)-2-aminobutenoate + H2O
   enzyme: threonine deaminase, encoded by BRAA03G034120.3.5C, BRAA05G037660.3.5C, BRAA01G041720.3.5C
12. (Z)-2-aminobutenoate => 2-iminobutanoate (spontaneous)
13. 2-iminobutanoate + H2O => 2-oxobutanoate + ammonium (EC 3.5.99.10; spontaneous)
   follows step 11
14. H+ + pyruvate + 2-oxobutanoate => (S)-2-aceto-2-hydroxybutanoate + CO2 (EC 2.2.1.6)
   no enzyme is linked to this step in the database
   follows step 11
15. H+ + (S)-2-aceto-2-hydroxybutanoate + NADPH => (R)-2,3-dihydroxy-3-methylpentanoate + NADP+ (EC 1.1.1.86)
   no enzyme is linked to this step in the database
16. (R)-2,3-dihydroxy-3-methylpentanoate => (3S)-3-methyl-2-oxopentanoate + H2O (EC 4.2.1.9)
   no enzyme is linked to this step in the database
17. L-glutamate + (3S)-3-methyl-2-oxopentanoate => L-isoleucine + 2-oxoglutarate (EC 2.6.1.42)
   no enzyme is linked to this step in the database

Genes (51): BRAA03G016890.3.5C, BRAA04G024020.3.5C, BRAA04G024050.3.5C, BRAA05G013050.3.5C, BRAA06G018900.3.5C, BRAA06G039760.3.5C, BRAA01G024570.3.5C, BRAA02G006470.3.5C, BRAA04G002910.3.5C, BRAA09G050720.3.5C, BRAA07G024270.3.5C, BRAA07G008990.3.5C, BRAA01G030720.3.5C, BRAA03G044240.3.5C, BRAA03G044250.3.5C, BRAA09G058860.3.5C, BRAA06G014260.3.5C, BRAA02G027460.3.5C, BRAA02G028300.3.5C, BRAA02G044520.3.5C, BRAA03G022650.3.5C, BRAA04G009260.3.5C, BRAA05G003400.3.5C, BRAA05G003410.3.5C, BRAA05G024380.3.5C, BRAA08G006690.3.5C, BRAA07G043850.3.5C, BRAA02G005360.3.5C, BRAA02G026700.3.5C, BRAA02G026710.3.5C, BRAA02G026720.3.5C, BRAA09G005150.3.5C, BRAA03G039470.3.5C, BRAA05G028530.3.5C, BRAA06G003490.3.5C, BRAA06G007030.3.5C, BRAA06G007040.3.5C, BRAA06G017940.3.5C, BRAA06G035340.3.5C, BRAA01G023820.3.5C, BRAA07G036440.3.5C, BRAA07G036460.3.5C, BRAA08G003280.3.5C, BRAA08G003290.3.5C, BRAA02G017330.3.5C, BRAA02G020520.3.5C, BRAA08G032900.3.5C, BRAA08G032910.3.5C, BRAA03G034120.3.5C, BRAA05G037660.3.5C, BRAA01G041720.3.5C

Pathway name: superpathway of branched chain amino acid biosynthesis

Identifier: BRANCHED-CHAIN-AA-SYN-PWY
Synonyms: superpathway of L-leucine, L-valine, and L-isoleucine biosynthesis
Pathway class: Proteinogenic Amino Acid Biosynthesis
Sub-pathways: L-valine biosynthesis; L-isoleucine biosynthesis I (from threonine); L-leucine biosynthesis
Linked pathways: L-threonine -> L-threonine biosynthesis
Evidence in the reference record: computational
